Exchange and demand reactions in Mycoplasma haemofelis Ohio2
Subsystem of KBase model GCF_000186985.1, a genome-scale metabolic model of Mycoplasma haemofelis Ohio2. It holds 53 reactions.

Boundary reactions, extracellular space, leaves the system: CO2; Gly-Gln; Gly-Tyr; Gly-Phe; N2; ala-L-asp-L; Gly-Leu; Gly-Cys; ala-L-glu-L; Salicin; Ferrichrome; Sorbitol; Dulcose; D-Mannose; gly-glu-L; D-Mannitol; Sucrose; met-L-ala-L; Maltose; Ala-His; Ursin; Gly-Met; Cys-Gly; Spermidine; ala-L-Thr-L; Ala-Gln; gly-pro-L; L-alanylglycine; Ala-Leu; gly-asn-L; GLUM; gly-asp-L; Putrescine; TRHL; N-Acetyl-D-glucosamine; D-Fructose.

Boundary reactions, extracellular space, both ways: Co2+; Mg; Cl-; Zn2+; Mn2+; fe3; D-Glucose; NH3; Phosphate; Ca2+; K+; O2; H+; H2O; Cu2+; Sulfate.

Boundary reactions, cytosol, leaves the system: Biomass.